(S)-3-hydroxy-3-methylglutaryl-CoA degradation in Crocodylus porosus

Class: Metabolic intermediate metabolism. Proteins placed by automatic annotation (unreviewed entries).

Sub-pathway: acetoacetate from (S)-3-hydroxy-3-methylglutaryl-CoA
Step 1 of 1: hydroxymethylglutaryl-CoA lyase (EC 4.1.3.4). Genes: HMGCLL1 (A0A7M4EW48), HMGCL (A0A7M4FG75)
  (3S)-3-hydroxy-3-methylglutaryl-CoA = acetoacetate + acetyl-CoA [RHEA:24404]
